Protein lipoylation via endogenous pathway in Candidatus Desulfofervidus auxilii

Class: Protein modification. Proteins placed by automatic annotation (unreviewed entries).

Sub-pathway: protein N(6)-(lipoyl)lysine from octanoyl-[acyl-carrier-protein]
Step 2 of 2: lipoyl synthase (EC 2.8.1.8). Genes: lipA (HS1_000329, A0A7U4THE0)
  [[Fe-S] cluster scaffold protein carrying a second [4Fe-4S](2+) cluster] + N(6)-octanoyl-L-lysyl-[protein] + 2 oxidized [2Fe-2S]-[ferredoxin] + 2 S-adenosyl-L-methionine + 4 H(+) = [[Fe-S] cluster scaffold protein] + N(6)-[(R)-dihydrolipoyl]-L-lysyl-[protein] + 4 Fe(3+) + 2 hydrogen sulfide + 2 5'-deoxyadenosine + 2 L-methionine + 2 reduced [2Fe-2S]-[ferredoxin] [RHEA:16585]
